# O-Antigen repeat unit biosynthesis - Bifidobacterium lemurum
KEGG pathway blem00542
Organism: Bifidobacterium lemurum (Prokaryotes > Bacteria > Actinomycetota > Bifidobacterium)
Genes are placed on KEGG's reference pathway by orthology. The organism may not use every step.
Class: Metabolism > Glycan biosynthesis and metabolism

[Genes]
BL8807_01210: undecaprenyl/decaprenyl-phosphate alpha-N-acetylglucosaminyl 1-phosphate transferase [K02851; EC 2.7.8.33, 2.7.8.35]
